Organism: Psychroflexus torquis ATCC 700755, genome GCF_000153485.2 (Bacteroidota); 5 of 8 orthologous groups of one pathway present.

- PlsC, 1-acyl-sn-glycerol-3-phosphate acyltransferase (COG0204; EC 2.3.1.51): P700755_RS07220 (WP_015024054.1, 245 aa), P700755_RS09005 (WP_015024359.1, 245 aa), P700755_RS13675 (WP_015025239.1, 178 aa), P700755_RS15815 (WP_015025643.1, 275 aa)
- CdsA, CDP-diglyceride synthetase (COG0575; EC 2.7.7.41): P700755_RS01750 (WP_015023031.1, 266 aa)
- Cls, Phosphatidylserine/phosphatidylglycerophosphate/cardiolipin synthase (COG1502; EC 2.7.8.8): P700755_RS01355 (WP_015022957.1, 198 aa), P700755_RS12800 (WP_015025074.1, 455 aa)
- Psd, Phosphatidylserine decarboxylase (COG0688; EC 4.1.1.65): P700755_RS01755 (WP_015023032.1, 217 aa)
- PgpB, Membrane-associated phospholipid phosphatase (COG0671; EC 3.1.3.27): P700755_RS02720 (WP_015023226.1, 189 aa), P700755_RS11900 (WP_015024907.1, 187 aa)
Not found in this genome: PlsB (COG2937), PgsA (COG0558), PgpA (COG1267)

Pathway or system: Phospholipid biosynthesis.
